Pathway: Phosphotransferase system (PTS) - Staphylococcus saccharolyticus
KEGG pathway ssac02060
Organism: Staphylococcus saccharolyticus (Prokaryotes > Bacteria > Bacilli > Staphylococcus)
Genes are placed on KEGG's reference pathway by orthology. The organism may not use every step.
Class: Environmental Information Processing > Membrane transport

## Interactions and regulation (reference wiring, genes placed by orthology)
* Key: -> activation, -| inhibition, => induced expression, =| repressed expression, --- binding, -+- dissociation, ..> indirect effect, -/- lost interaction, ... state change.
* ptsP -> I6I31_07640 [ptsH] (phosphorylation)
* I6I31_07640 [ptsH] -> I6I31_09240 [crr]; I6I31_10595 [nagE]; I6I31_01500 [scrA]; I6I31_00975 [lacE]; I6I31_02490 [ptsG]; I6I31_03225 [manP] (phosphorylation)
* I6I31_09240 [crr] is linked to D-Glucose 6-phosphate (relation type not given)
* I6I31_02490 [ptsG] is linked to D-Glucose 6-phosphate (relation type not given)
* I6I31_10595 [nagE] is linked to N-Acetyl-D-glucosamine 6-phosphate (relation type not given)
* I6I31_09240 [crr] is linked to Maltose 6'-phosphate/D-Glucose 6-phosphate (relation type not given)
* I6I31_01500 [scrA] is linked to Sucrose 6-phosphate (relation type not given)
* I6I31_09240 [crr] is linked to Arbutin 6-phosphate/Salicin 6-phosphate/6-Phospho-beta-D-glucosyl-(1,4)-D-glucose (relation type not given)
* I6I31_09240 [crr] is linked to N-Acetylmuramic acid 6-phosphate (relation type not given)
* I6I31_09240 [crr] is linked to alpha,alpha'-Trehalose 6-phosphate (relation type not given)
* I6I31_03225 [manP] -> D-Mannose 6-phosphate (phosphorylation)
* I6I31_00975 [lacE] is linked to Lactose 6'-phosphate (relation type not given)
* I6I31_07640 [ptsH] -> I6I31_06240 [fruA] (phosphorylation)
* D-Glucose is linked to I6I31_09240 [crr] (relation type not given)
* pfkB is linked to beta-D-Fructose 1,6-bisphosphate (relation type not given)
* N-Acetyl-D-glucosamine is linked to I6I31_10595 [nagE] (relation type not given)
* Maltose/D-Glucose is linked to I6I31_09240 [crr] (relation type not given)
* D-Glucose/D-Glucoside is linked to I6I31_02490 [ptsG] (relation type not given)
* Sucrose is linked to I6I31_01500 [scrA] (relation type not given)
* Arbutin/Salicin/Cellobiose is linked to I6I31_09240 [crr] (relation type not given)
* alpha,alpha-Trehalose is linked to I6I31_09240 [crr] (relation type not given)
* N-Acetylmuramate is linked to I6I31_09240 [crr] (relation type not given)
* Lactose is linked to I6I31_00975 [lacE] (relation type not given)
* D-Mannose -> I6I31_03225 [manP] (phosphorylation)

## Genes
* ptsP (I6I31_07645): phosphoenolpyruvate--protein phosphotransferase [K08483; EC 2.7.3.9]
* I6I31_07640: phosphocarrier protein HPr [K02784]
* I6I31_02490: PTS transporter subunit IIABC [K20118; EC 2.7.1.199]
* I6I31_09240: PTS glucose transporter subunit IIA [K02777; EC 2.7.1.-]
* I6I31_10595: PTS transporter subunit EIIBC [K02804; EC 2.7.1.193]
* I6I31_01500: PTS transporter subunit EIIC [K02810; EC 2.7.1.211]
* I6I31_03225: PTS sugar transporter subunit IIA [K25814; EC 2.7.1.191]
* I6I31_00975: PTS transporter subunit EIIC [K02788; EC 2.7.1.207]
* I6I31_06240: PTS sugar transporter subunit IIA [K02770; EC 2.7.1.202]
* pfkB (I6I31_06235): 1-phosphofructokinase [K00882; EC 2.7.1.56]
